L-histidine biosynthesis in Mycetohabitans endofungorum

Class: Amino-acid biosynthesis. Proteins placed by automatic annotation (unreviewed entries).

Sub-pathway: L-histidine from 5-phospho-alpha-D-ribose 1-diphosphate
Step 1 of 9: ATP phosphoribosyltransferase (EC 2.4.2.17). Genes: hisG (B0O95_10980, A0A2P5K963)
  1-(5-phospho-beta-D-ribosyl)-ATP + diphosphate = 5-phospho-alpha-D-ribose 1-diphosphate + ATP [RHEA:18473]
Step 2 of 9: phosphoribosyl-ATP diphosphatase (EC 3.6.1.31). Genes: hisE (B0O95_10972, A0A2P5K957)
  1-(5-phospho-beta-D-ribosyl)-ATP + H2O = 1-(5-phospho-beta-D-ribosyl)-5'-AMP + diphosphate + H(+) [RHEA:22828]
Step 3 of 9: phosphoribosyl-AMP cyclohydrolase (EC 3.5.4.19); phosphoribosyl-ATP diphosphatase (EC 3.6.1.31). Genes: hisI (B0O95_10973, A0A2P5K966)
  1-(5-phospho-beta-D-ribosyl)-5'-AMP + H2O = 1-(5-phospho-beta-D-ribosyl)-5-[(5-phospho-beta-D-ribosylamino)methylideneamino]imidazole-4-carboxamide [RHEA:20049]
  1-(5-phospho-beta-D-ribosyl)-ATP + H2O = 1-(5-phospho-beta-D-ribosyl)-5'-AMP + diphosphate + H(+) [RHEA:22828]
Step 4 of 9: 1-(5-phosphoribosyl)-5-[(5-phosphoribosylamino)methylideneamino]imidazole-4-carboxamide isomerase (EC 5.3.1.16). Genes: hisA (B0O95_10975, A0A2P5K962)
  1-(5-phospho-beta-D-ribosyl)-5-[(5-phospho-beta-D-ribosylamino)methylideneamino]imidazole-4-carboxamide = 5-[(5-phospho-1-deoxy-D-ribulos-1-ylimino)methylamino]-1-(5-phospho-beta-D-ribosyl)imidazole-4-carboxamide [RHEA:15469]
Step 5 of 9: imidazole glycerol-phosphate synthase (EC 4.3.2.10). Genes: hisF (B0O95_10974, A0A2P5K959)
  5-[(5-phospho-1-deoxy-D-ribulos-1-ylimino)methylamino]-1-(5-phospho-beta-D-ribosyl)imidazole-4-carboxamide + L-glutamine = D-erythro-1-(imidazol-4-yl)glycerol 3-phosphate + 5-amino-1-(5-phospho-beta-D-ribosyl)imidazole-4-carboxamide + L-glutamate + H(+) [RHEA:24793]
Step 5 of 9: imidazole glycerol-phosphate synthase (EC 4.3.2.10); glutaminase (EC 3.5.1.2). Genes: hisH (B0O95_10976, A0A2P5K965)
  5-[(5-phospho-1-deoxy-D-ribulos-1-ylimino)methylamino]-1-(5-phospho-beta-D-ribosyl)imidazole-4-carboxamide + L-glutamine = D-erythro-1-(imidazol-4-yl)glycerol 3-phosphate + 5-amino-1-(5-phospho-beta-D-ribosyl)imidazole-4-carboxamide + L-glutamate + H(+) [RHEA:24793]
  L-glutamine + H2O = L-glutamate + NH4(+) [RHEA:15889]
Step 6 of 9: imidazoleglycerol-phosphate dehydratase (EC 4.2.1.19). Genes: hisB (B0O95_10977, A0A2P5K961)
  D-erythro-1-(imidazol-4-yl)glycerol 3-phosphate = 3-(imidazol-4-yl)-2-oxopropyl phosphate + H2O [RHEA:11040]
Step 7 of 9: histidinol-phosphate transaminase (EC 2.6.1.9). Genes: hisC (B0O95_10978, A0A2P5K960)
  L-histidinol phosphate + 2-oxoglutarate = 3-(imidazol-4-yl)-2-oxopropyl phosphate + L-glutamate [RHEA:23744]
Step 9 of 9: histidinol dehydrogenase (EC 1.1.1.23). Genes: hisD (B0O95_10979, A0A2P5K964)
  L-histidinol + 2 NAD(+) + H2O = L-histidine + 2 NADH + 3 H(+) [RHEA:20641]

Not placed at a step:
Other members. Genes: hisZ (B0O95_10442, A0A2P5KBK3)
